Fatty acid biosynthesis in Anoxybacteroides amylolyticum

Class: Lipid metabolism. Proteins placed by automatic annotation (unreviewed entries).

Member: beta-ketoacyl-[acyl-carrier-protein] synthase III (EC 2.3.1.180); branched-chain beta-ketoacyl-[acyl-carrier-protein] synthase (EC 2.3.1.300). Genes: fabH (GFC30_1140, A0A160F2X6)
  malonyl-[ACP] + acetyl-CoA + H(+) = 3-oxobutanoyl-[ACP] + CO2 + CoA [RHEA:12080]
  2-methylpropanoyl-CoA + malonyl-[ACP] + H(+) = 4-methyl-3-oxopentanoyl-[ACP] + CO2 + CoA [RHEA:42268]
  3-methylbutanoyl-CoA + malonyl-[ACP] + H(+) = 5-methyl-3-oxohexanoyl-[ACP] + CO2 + CoA [RHEA:42272]
  (2S)-2-methylbutanoyl-CoA + malonyl-[ACP] + H(+) = (4S)-4-methyl-3-oxohexanoyl-[ACP] + CO2 + CoA [RHEA:42276]
Member: 3-oxoacyl-[acyl-carrier-protein] reductase (EC 1.1.1.100). Genes: fabG (GFC30_1483, A0A167TEH8)
  a (3R)-hydroxyacyl-[ACP] + NADP(+) = a 3-oxoacyl-[ACP] + NADPH + H(+) [RHEA:17397]
Member: beta-ketoacyl-[acyl-carrier-protein] synthase I (EC 2.3.1.41); beta-ketoacyl-[acyl-carrier-protein] synthase II (EC 2.3.1.179). Genes: fabF (GFC30_1141, A0A167T593)
  a fatty acyl-[ACP] + malonyl-[ACP] + H(+) = a 3-oxoacyl-[ACP] + holo-[ACP] + CO2 [RHEA:22836]
  (9Z)-hexadecenoyl-[ACP] + malonyl-[ACP] + H(+) = 3-oxo-(11Z)-octadecenoyl-[ACP] + holo-[ACP] + CO2 [RHEA:55040]
Other members. Genes: accB (GFC30_2589, A0A167THF2), acpP (GFC30_1484, A0A167TRR7)
